Protein pupylation in Mycobacterium longobardum

Class: Protein modification. Proteins placed by automatic annotation (unreviewed entries).

Other members. Genes: pafA (AWC16_09090, A0A1X1YLT9)
